A KEGG organism pathway
Organism: Mycobacterium kansasii ATCC 12478 (Prokaryotes > Bacteria > Actinomycetota > Mycobacterium)
The steps and any description are KEGG's general ones. This genome's genes are matched to them by orthology.
Only part of this genome's gene assignments is listed here.

[Reaction sequence 1]
(1) Propanoyl-CoA => (S)-Methylmalonyl-CoA. ATP + Propanoyl-CoA + HCO3- <=> ADP + Orthophosphate + (S)-Methylmalonyl-CoA (R01859, EC 6.4.1.3). Catalysed by acetyl-CoA/propionyl-CoA/long-chain acyl-CoA carboxylase, biotin carboxylase, biotin carboxyl carrier protein: MKAN_21020; acetyl-CoA/propionyl-CoA carboxylase carboxyl transferase subunit: MKAN_03355; propionyl-CoA/long-chain acyl-CoA carboxylase carboxyl transferase subunit: MKAN_21050.
(2) (S)-Methylmalonyl-CoA <=> (R)-Methylmalonyl-CoA. (R)-Methylmalonyl-CoA <=> (S)-Methylmalonyl-CoA (R02765, EC 5.1.99.1). Catalysed by methylmalonyl-CoA/ethylmalonyl-CoA epimerase: MKAN_06270.
(3) (R)-Methylmalonyl-CoA <=> Succinyl-CoA (R00833, EC 5.4.99.2). Catalysed by methylmalonyl-CoA mutase: MKAN_27345, MKAN_27350; methylmalonyl-CoA mutase, N-terminal domain: MKAN_10415; methylmalonyl-CoA mutase, C-terminal domain: MKAN_10410.

[Reaction sequence 2 (genes listed for only part of it)]
(1) L-Leucine <=> 4-Methyl-2-oxopentanoate. L-Leucine + 2-Oxoglutarate <=> 4-Methyl-2-oxopentanoate + L-Glutamate (R01090, EC 2.6.1.42). Catalysed by branched-chain amino acid aminotransferase: MKAN_02965.
(2) 4-Methyl-2-oxopentanoate + Enzyme N6-(lipoyl)lysine => [Dihydrolipoyllysine-residue (2-methylpropanoyl)transferase] S-(3-methylbutanoyl)dihydrolipoyllysine. 4-Methyl-2-oxopentanoate + Thiamin diphosphate <=> 3-Methyl-1-hydroxybutyl-ThPP + CO2 (R07601, EC 1.2.4.4). Catalysed by 2-oxoisovalerate dehydrogenase E1 component subunit alpha: MKAN_05600; 2-oxoisovalerate dehydrogenase E1 component subunit beta: MKAN_05595. Then: 3-Methyl-1-hydroxybutyl-ThPP + Enzyme N6-(lipoyl)lysine <=> [Dihydrolipoyllysine-residue (2-methylpropanoyl)transferase] S-(3-methylbutanoyl)dihydrolipoyllysine + Thiamin diphosphate (R07602, EC 1.2.4.4). Catalysed by 2-oxoisovalerate dehydrogenase E1 component subunit alpha: MKAN_05600; 2-oxoisovalerate dehydrogenase E1 component subunit beta: MKAN_05595.
(3) [Dihydrolipoyllysine-residue (2-methylpropanoyl)transferase] S-(3-methylbutanoyl)dihydrolipoyllysine => 3-Methylbutanoyl-CoA + Enzyme N6-(dihydrolipoyl)lysine. 3-Methylbutanoyl-CoA + Enzyme N6-(dihydrolipoyl)lysine <=> CoA + [Dihydrolipoyllysine-residue (2-methylpropanoyl)transferase] S-(3-methylbutanoyl)dihydrolipoyllysine (R04097, EC 2.3.1.168). Catalysed by 2-oxoisovalerate dehydrogenase E2 component (dihydrolipoyl transacylase): MKAN_05590.
(4) Enzyme N6-(dihydrolipoyl)lysine => Enzyme N6-(lipoyl)lysine. Enzyme N6-(dihydrolipoyl)lysine + NAD+ <=> Enzyme N6-(lipoyl)lysine + NADH + H+ (R07618, EC 1.8.1.4). Catalysed by dihydrolipoyl dehydrogenase: MKAN_18225.
(5) From the product of step 3: 3-Methylbutanoyl-CoA => 3-Methylcrotonyl-CoA. 3-Methylbutanoyl-CoA + FAD <=> 3-Methylcrotonyl-CoA + FADH2 (R04095, EC 1.3.8.7). Catalysed by acyl-CoA dehydrogenase: MKAN_04280, MKAN_08880, MKAN_09925, MKAN_10000, MKAN_13895, MKAN_15015, MKAN_15265, MKAN_15900, MKAN_16105, MKAN_16700, MKAN_22250, MKAN_22350, MKAN_29050.
(6) 3-Methylcrotonyl-CoA => 3-Methylglutaconyl-CoA. ATP + 3-Methylcrotonyl-CoA + HCO3- <=> ADP + Orthophosphate + 3-Methylglutaconyl-CoA (R04138, EC 6.4.1.4). Catalysed by 3-methylcrotonyl-CoA carboxylase alpha subunit: MKAN_05620; 3-methylcrotonyl-CoA carboxylase beta subunit: MKAN_05625.
(7) 3-Methylglutaconyl-CoA <=> (S)-3-Hydroxy-3-methylglutaryl-CoA. Reaction R02085.
(8) (S)-3-Hydroxy-3-methylglutaryl-CoA => Acetoacetate. (S)-3-Hydroxy-3-methylglutaryl-CoA <=> Acetyl-CoA + Acetoacetate (R01360, EC 4.1.3.4). Catalysed by hydroxymethylglutaryl-CoA lyase: MKAN_22260.

[Further reactions]
* 3-Methyl-2-oxobutanoic acid + Thiamin diphosphate => 2-Methyl-1-hydroxypropyl-ThPP. 3-Methyl-2-oxobutanoic acid + Thiamin diphosphate <=> 2-Methyl-1-hydroxypropyl-ThPP + CO2 (R07599, EC 1.2.4.4). Catalysed by 2-oxoisovalerate dehydrogenase E1 component subunit alpha: MKAN_05600; 2-oxoisovalerate dehydrogenase E1 component subunit beta: MKAN_05595.
* 2-Methyl-1-hydroxypropyl-ThPP + Enzyme N6-(lipoyl)lysine <=> [Dihydrolipoyllysine-residue (2-methylpropanoyl)transferase] S-(2-methylpropanoyl)dihydrolipoyllysine + Thiamin diphosphate (R07600, EC 1.2.4.4). Catalysed by 2-oxoisovalerate dehydrogenase E1 component subunit alpha: MKAN_05600; 2-oxoisovalerate dehydrogenase E1 component subunit beta: MKAN_05595.
* (S)-3-Methyl-2-oxopentanoic acid + Thiamin diphosphate => 2-Methyl-1-hydroxybutyl-ThPP. (S)-3-Methyl-2-oxopentanoic acid + Thiamin diphosphate <=> 2-Methyl-1-hydroxybutyl-ThPP + CO2 (R07603, EC 1.2.4.4). Catalysed by 2-oxoisovalerate dehydrogenase E1 component subunit alpha: MKAN_05600; 2-oxoisovalerate dehydrogenase E1 component subunit beta: MKAN_05595.
* Enzyme N6-(lipoyl)lysine + 2-Methyl-1-hydroxybutyl-ThPP => [Dihydrolipoyllysine-residue (2-methylpropanoyl)transferase] S-(2-methylbutanoyl)dihydrolipoyllysine + Thiamin diphosphate. 2-Methyl-1-hydroxybutyl-ThPP + Enzyme N6-(lipoyl)lysine <=> [Dihydrolipoyllysine-residue (2-methylpropanoyl)transferase] S-(2-methylbutanoyl)dihydrolipoyllysine + Thiamin diphosphate (R07604, EC 1.2.4.4). Catalysed by 2-oxoisovalerate dehydrogenase E1 component subunit alpha: MKAN_05600; 2-oxoisovalerate dehydrogenase E1 component subunit beta: MKAN_05595.
* [Dihydrolipoyllysine-residue (2-methylpropanoyl)transferase] S-(2-methylbutanoyl)dihydrolipoyllysine => (S)-2-Methylbutanoyl-CoA + Enzyme N6-(dihydrolipoyl)lysine. (S)-2-Methylbutanoyl-CoA + Enzyme N6-(dihydrolipoyl)lysine <=> CoA + [Dihydrolipoyllysine-residue (2-methylpropanoyl)transferase] S-(2-methylbutanoyl)dihydrolipoyllysine (R03174, EC 2.3.1.168). Catalysed by 2-oxoisovalerate dehydrogenase E2 component (dihydrolipoyl transacylase): MKAN_05590.
* (S)-2-Methylbutanoyl-CoA => 2-Methylbut-2-enoyl-CoA. (S)-2-Methylbutanoyl-CoA + Acceptor <=> 2-Methylbut-2-enoyl-CoA + Reduced acceptor (R03172, EC 1.3.8.5, 1.3.8.7). Catalysed by acyl-CoA dehydrogenase: MKAN_04280, MKAN_08880, MKAN_09925, MKAN_10000, MKAN_13895, MKAN_15015, MKAN_15265, MKAN_15900, MKAN_16105, MKAN_16700, MKAN_22250, MKAN_22350, MKAN_29050; short-chain 2-methylacyl-CoA dehydrogenase: MKAN_05615.
* 2-Methylbut-2-enoyl-CoA => (2S,3S)-3-Hydroxy-2-methylbutanoyl-CoA. (2S,3S)-3-Hydroxy-2-methylbutanoyl-CoA <=> 2-Methylbut-2-enoyl-CoA + H2O (R04204, EC 4.2.1.17). Catalysed by enoyl-CoA hydratase: MKAN_08175, MKAN_23265, MKAN_27170; 3-hydroxyacyl-CoA dehydrogenase / enoyl-CoA hydratase / 3-hydroxybutyryl-CoA epimerase: MKAN_09625.
* (2S,3S)-3-Hydroxy-2-methylbutanoyl-CoA <=> 2-Methylacetoacetyl-CoA. (2S,3S)-3-Hydroxy-2-methylbutanoyl-CoA + NAD+ <=> 2-Methylacetoacetyl-CoA + NADH + H+ (R04203, EC 1.1.1.35). Catalysed by 3-hydroxyacyl-CoA dehydrogenase / enoyl-CoA hydratase / 3-hydroxybutyryl-CoA epimerase: MKAN_09625.
* 2-Methylacetoacetyl-CoA => Propanoyl-CoA + Acetyl-CoA. Propanoyl-CoA + Acetyl-CoA <=> CoA + 2-Methylacetoacetyl-CoA (R00927, EC 2.3.1.16). Catalysed by acetyl-CoA acyltransferase: MKAN_07495, MKAN_09965, MKAN_10280, MKAN_21520, MKAN_24925.
* Acetyl-CoA <=> Acetoacetyl-CoA. 2 Acetyl-CoA <=> CoA + Acetoacetyl-CoA (R00238, EC 2.3.1.16, 2.3.1.9). Catalysed by acetyl-CoA C-acetyltransferase: MKAN_00595, MKAN_06115, MKAN_06265, MKAN_08155, MKAN_09280, MKAN_09630, MKAN_11775, MKAN_11900, MKAN_12005, MKAN_16785; acetyl-CoA acyltransferase: MKAN_07495, MKAN_09965, MKAN_10280, MKAN_21520, MKAN_24925.
* [Dihydrolipoyllysine-residue (2-methylpropanoyl)transferase] S-(2-methylpropanoyl)dihydrolipoyllysine => 2-Methylpropanoyl-CoA + Enzyme N6-(dihydrolipoyl)lysine. 2-Methylpropanoyl-CoA + Enzyme N6-(dihydrolipoyl)lysine <=> CoA + [Dihydrolipoyllysine-residue (2-methylpropanoyl)transferase] S-(2-methylpropanoyl)dihydrolipoyllysine (R02662, EC 2.3.1.168). Catalysed by 2-oxoisovalerate dehydrogenase E2 component (dihydrolipoyl transacylase): MKAN_05590.
* 2-Methylpropanoyl-CoA => 2-Methylprop-2-enoyl-CoA. 2-Methylpropanoyl-CoA + Acceptor <=> 2-Methylprop-2-enoyl-CoA + Reduced acceptor (R02661, EC 1.3.8.5, 1.3.8.7). Catalysed by acyl-CoA dehydrogenase: MKAN_04280, MKAN_08880, MKAN_09925, MKAN_10000, MKAN_13895, MKAN_15015, MKAN_15265, MKAN_15900, MKAN_16105, MKAN_16700, MKAN_22250, MKAN_22350, MKAN_29050; short-chain 2-methylacyl-CoA dehydrogenase: MKAN_05615.
* 2-Methylprop-2-enoyl-CoA => (S)-3-Hydroxyisobutyryl-CoA. 2-Methylprop-2-enoyl-CoA + H2O <=> (S)-3-Hydroxyisobutyryl-CoA (R04224, EC 4.2.1.17). Catalysed by enoyl-CoA hydratase: MKAN_08175, MKAN_23265, MKAN_27170; 3-hydroxyacyl-CoA dehydrogenase / enoyl-CoA hydratase / 3-hydroxybutyryl-CoA epimerase: MKAN_09625.
* (S)-3-Hydroxyisobutyrate <=> (S)-Methylmalonate semialdehyde. (S)-3-Hydroxyisobutyrate + NAD+ <=> (S)-Methylmalonate semialdehyde + NADH + H+ (R05066, EC 1.1.1.31). Catalysed by 3-hydroxyisobutyrate dehydrogenase: MKAN_19905.
* (S)-Methylmalonate semialdehyde => Methylmalonate. (S)-Methylmalonate semialdehyde + NAD+ + H2O <=> Methylmalonate + NADH + H+ (R03869, EC 1.2.1.3). Catalysed by aldehyde dehydrogenase (NAD+): MKAN_05790, MKAN_07165, MKAN_07650, MKAN_09825, MKAN_11260, MKAN_16070, MKAN_16665, MKAN_22845.
* 3-Methylcrotonyl-CoA <=> 3-Hydroxyisovaleryl-CoA. 3-Hydroxyisovaleryl-CoA <=> 3-Methylcrotonyl-CoA + H2O (R04137, EC 4.2.1.17). Catalysed by enoyl-CoA hydratase: MKAN_08175, MKAN_23265, MKAN_27170; 3-hydroxyacyl-CoA dehydrogenase / enoyl-CoA hydratase / 3-hydroxybutyryl-CoA epimerase: MKAN_09625.
* Acetoacetate <=> Acetoacetyl-CoA. Succinyl-CoA + Acetoacetate <=> Succinate + Acetoacetyl-CoA (R00410, EC 2.8.3.5). Catalysed by 3-oxoacid CoA-transferase subunit A: MKAN_05640; 3-oxoacid CoA-transferase subunit B: MKAN_05630.
* L-Valine <=> 3-Methyl-2-oxobutanoic acid. L-Valine + 2-Oxoglutarate <=> 3-Methyl-2-oxobutanoic acid + L-Glutamate (R01214, EC 2.6.1.42). Catalysed by branched-chain amino acid aminotransferase: MKAN_02965.
* 2-Methyl-3-oxopropanoate => Propanoyl-CoA. 2-Methyl-3-oxopropanoate + CoA + NAD+ <=> Propanoyl-CoA + CO2 + NADH + H+ (R00922, EC 1.2.1.27). Catalysed by malonate-semialdehyde dehydrogenase (acetylating) / methylmalonate-semialdehyde dehydrogenase: MKAN_19915.
* L-Isoleucine <=> (S)-3-Methyl-2-oxopentanoic acid. L-Isoleucine + 2-Oxoglutarate <=> (S)-3-Methyl-2-oxopentanoic acid + L-Glutamate (R02199, EC 2.6.1.42). Catalysed by branched-chain amino acid aminotransferase: MKAN_02965.
* L-3-Aminoisobutanoate <=> (S)-Methylmalonate semialdehyde. L-3-Aminoisobutanoate + 2-Oxoglutarate <=> (S)-Methylmalonate semialdehyde + L-Glutamate (R04188, EC 2.6.1.22). Catalysed by 4-aminobutyrate aminotransferase / (S)-3-amino-2-methylpropionate transaminase / 5-aminovalerate transaminase: MKAN_26160.

The pathway described above: Valine, leucine and isoleucine degradation - Mycobacterium kansasii ATCC 12478
KEGG pathway mkn00280
Class: Metabolism > Amino acid metabolism

[Modules complete in this genome]
* Propanoyl-CoA metabolism, propanoyl-CoA => succinyl-CoA (M00741)
